Phosphatidylethanolamine biosynthesis in Parapedobacter indicus

Class: Phospholipid metabolism. Proteins placed by automatic annotation (unreviewed entries).

Sub-pathway: phosphatidylethanolamine from CDP-diacylglycerol
Step 2 of 2: phosphatidylserine decarboxylase (EC 4.1.1.65). Genes: psd (SAMN05444682_105276, A0A1I3KRB3)
  a 1,2-diacyl-sn-glycero-3-phospho-L-serine + H(+) = a 1,2-diacyl-sn-glycero-3-phosphoethanolamine + CO2 [RHEA:20828]
